# Protein homeostasis > proteolysis > metallopeptidase activities > carboxypeptidase activities > M14-class carboxypeptidase

Organism: Solanum lycopersicum
Source: MapMan bin assignment (MapMan store resource 539)

Genes assigned to this bin (1):
- LOC101256970 (uncharacterized LOC101256970)

Identifier: 19.4.5.7.1
Parent bin: Protein homeostasis > proteolysis > metallopeptidase activities > carboxypeptidase activities
